# Chromatin organisation > DNA methylation > RNA-directed DNA methylation (RdDM) pathway > endoribonuclease (DCL3)

Organism: Punica granatum
Source: MapMan bin assignment (PLAZA 5.0)

Genes assigned to this bin (1):
- PGR044G1905

Identifier: 12.5.1.8
Parent bin: Chromatin organisation > DNA methylation > RNA-directed DNA methylation (RdDM) pathway
